Riboflavin biosynthesis in Mycolicibacterium rhodesiae

Class: Cofactor biosynthesis. Proteins placed by automatic annotation (unreviewed entries).

Sub-pathway: 2-hydroxy-3-oxobutyl phosphate from D-ribulose 5-phosphate
Step 1 of 1: 3,4-dihydroxy-2-butanone-4-phosphate synthase (EC 4.1.99.12). Genes: BST42_04565 (A0A1X0J1J4), BST42_03730 (A0A1X0J5V6)
  D-ribulose 5-phosphate = (2S)-2-hydroxy-3-oxobutyl phosphate + formate + H(+) [RHEA:18457]
Step 1 of 1: 3,4-dihydroxy-2-butanone-4-phosphate synthase (EC 4.1.99.12); GTP cyclohydrolase II (EC 3.5.4.25). Genes: ribBA (BST42_16140, A0A1X0ITS1)
  D-ribulose 5-phosphate = (2S)-2-hydroxy-3-oxobutyl phosphate + formate + H(+) [RHEA:18457]
  GTP + 4 H2O = 2,5-diamino-6-hydroxy-4-(5-phosphoribosylamino)-pyrimidine + formate + 2 phosphate + 3 H(+) [RHEA:23704]

Sub-pathway: 5-amino-6-(D-ribitylamino)uracil from GTP
Step 2 of 4: diaminohydroxyphosphoribosylaminopyrimidine deaminase (EC 3.5.4.26); 5-amino-6-(5-phosphoribosylamino)uracil reductase (EC 1.1.1.193). Genes: BST42_16030 (A0A1X0ITQ3)
  2,5-diamino-6-hydroxy-4-(5-phosphoribosylamino)-pyrimidine + H2O + H(+) = 5-amino-6-(5-phospho-D-ribosylamino)uracil + NH4(+) [RHEA:21868]
  5-amino-6-(5-phospho-D-ribitylamino)uracil + NADP(+) = 5-amino-6-(5-phospho-D-ribosylamino)uracil + NADPH + H(+) [RHEA:17845]

Sub-pathway: riboflavin from 2-hydroxy-3-oxobutyl phosphate and 5-amino-6-(D-ribitylamino)uracil
Step 1 of 2: 6,7-dimethyl-8-ribityllumazine synthase (EC 2.5.1.78). Genes: ribH (BST42_16145, A0A1X0IUD0)
  (2S)-2-hydroxy-3-oxobutyl phosphate + 5-amino-6-(D-ribitylamino)uracil = 6,7-dimethyl-8-(1-D-ribityl)lumazine + phosphate + 2 H2O + H(+) [RHEA:26152]

Not placed at a step:
Other members. Genes: BST42_05665 (A0A1X0J2D8)
